Phenylacetate degradation in Peterkaempfera bronchialis

Class: Aromatic compound metabolism. Proteins placed by automatic annotation (unreviewed entries).

Member: phenylacetate--CoA ligase (EC 6.2.1.30). Genes: paaF (C7M71_008110, A0A345SUK4)
  2-phenylacetate + ATP + CoA = phenylacetyl-CoA + AMP + diphosphate [RHEA:20956]
